Phosphatidylinositol phosphate biosynthesis in Sula dactylatra

Class: Phospholipid metabolism. Proteins placed by automatic annotation (unreviewed entries).

Member: phosphatidylinositol-4,5-bisphosphate 3-kinase (EC 2.7.1.153); non-specific serine/threonine protein kinase (EC 2.7.11.1); phosphatidylinositol 3-kinase (EC 2.7.1.137); phosphatidylinositol-4-phosphate 3-kinase (EC 2.7.1.154). Genes: Pik3cg (SULDAC_R13221, A0A851A9S0)
  a 1,2-diacyl-sn-glycero-3-phospho-(1D-myo-inositol-4,5-bisphosphate) + ATP = a 1,2-diacyl-sn-glycero-3-phospho-(1D-myo-inositol-3,4,5-trisphosphate) + ADP + H(+) [RHEA:21292]
  L-seryl-[protein] + ATP = O-phospho-L-seryl-[protein] + ADP + H(+) [RHEA:17989]
  a 1,2-diacyl-sn-glycero-3-phospho-(1D-myo-inositol) + ATP = a 1,2-diacyl-sn-glycero-3-phospho-(1D-myo-inositol-3-phosphate) + ADP + H(+) [RHEA:12709]
  a 1,2-diacyl-sn-glycero-3-phospho-(1D-myo-inositol 4-phosphate) + ATP = a 1,2-diacyl-sn-glycero-3-phospho-(1D-myo-inositol-3,4-bisphosphate) + ADP + H(+) [RHEA:18373]
Member: phosphatidylinositol-4,5-bisphosphate 3-kinase (EC 2.7.1.153); phosphatidylinositol 3-kinase (EC 2.7.1.137). Genes: Pik3cd (SULDAC_R04416, A0A851AQQ8)
  a 1,2-diacyl-sn-glycero-3-phospho-(1D-myo-inositol-4,5-bisphosphate) + ATP = a 1,2-diacyl-sn-glycero-3-phospho-(1D-myo-inositol-3,4,5-trisphosphate) + ADP + H(+) [RHEA:21292]
  1-octadecanoyl-2-(5Z,8Z,11Z,14Z)-eicosatetraenoyl-sn-glycero-3-phospho-1D-myo-inositol 4,5-bisphosphate + ATP = 1-octadecanoyl-2-(5Z,8Z,11Z,14Z-eicosatetraenoyl)-sn-glycero-3-phospho-(1D-myo-inositol 3,4,5-triphosphate) + ADP + H(+) [RHEA:43396]
  a 1,2-diacyl-sn-glycero-3-phospho-(1D-myo-inositol) + ATP = a 1,2-diacyl-sn-glycero-3-phospho-(1D-myo-inositol-3-phosphate) + ADP + H(+) [RHEA:12709]
